Glycerophospholipid metabolism in Aeromonas bestiarum (part 1 of 2)
Subsystem of Aeromonas_bestiarum_S9_bc9_testmultiplegenomes (TheMEMOLab/SalmonMicrobialGenomeAtlas_SMGA), a genome-scale metabolic model of Aeromonas bestiarum. It holds 152 reactions and 33 genes.

reaction | equation | compartment | EC | gene rule | PMID
DAGK120: diacylglycerol kinase (n-C12:0) | 1,2-Diacyl-sn-glycerol (didodecanoyl, n-C12:0) + ATP => ADP + H+ + 1,2-didodecanoyl-sn-glycerol 3-phosphate | cytosol | - | Aeromonas_bestiarum_S9_bc9__testmultiplegenomes.RAST.CDS.806 | -
DASYN120: CDP-diacylglycerol synthetase (n-C12:0) | CTP + H+ + 1,2-didodecanoyl-sn-glycerol 3-phosphate => CDP-1,2-didodecanoylglycerol + Diphosphate | cytosol | 2.7.7.41 | Aeromonas_bestiarum_S9_bc9__testmultiplegenomes.RAST.CDS.2442 | -
PGSA120: Phosphatidylglycerol synthase (n-C12:0) | CDP-1,2-didodecanoylglycerol + Glycerol 3-phosphate => CMP + H+ + Phosphatidylglycerophosphate (didodecanoyl, n-C12:0) | cytosol | 2.7.8.5 | Aeromonas_bestiarum_S9_bc9__testmultiplegenomes.RAST.CDS.714 | -
PGPP120: phosphatidylglycerol phosphate phosphatase (n-C14:0) | H2O + Phosphatidylglycerophosphate (didodecanoyl, n-C12:0) => Phosphatidylglycerol (didodecanoyl, n-C12:0) + phosphate | cytosol | 3.1.3.27 | Aeromonas_bestiarum_S9_bc9__testmultiplegenomes.RAST.CDS.164 or Aeromonas_bestiarum_S9_bc9__testmultiplegenomes.RAST.CDS.866 | -
PSSA120: Phosphatidylserine syntase (n-C12:0) | CDP-1,2-didodecanoylglycerol + L-serine => CMP + H+ + phosphatidylserine (didodecanoyl, n-C12:0) | cytosol | 2.7.8.8 | Aeromonas_bestiarum_S9_bc9__testmultiplegenomes.RAST.CDS.3416 | -
PSD120: Phosphatidylserine decarboxylase (n-C12:0) | H+ + phosphatidylserine (didodecanoyl, n-C12:0) => CO2 + phosphatidylethanolamine (didodecanoyl, n-C12:0) | cytosol | 4.1.1.65 | Aeromonas_bestiarum_S9_bc9__testmultiplegenomes.RAST.CDS.3870 or Aeromonas_bestiarum_S9_bc9__testmultiplegenomes.RAST.CDS.29 | -
DAGK140: diacylglycerol kinase (n-C14:0) | 1,2-Diacyl-sn-glycerol (ditetradecanoyl, n-C14:0) + ATP => ADP + H+ + 1,2-ditetradecanoyl-sn-glycerol 3-phosphate | cytosol | - | Aeromonas_bestiarum_S9_bc9__testmultiplegenomes.RAST.CDS.806 | -
DASYN140: CDP-diacylglycerol synthetase (n-C14:0) | CTP + H+ + 1,2-ditetradecanoyl-sn-glycerol 3-phosphate => CDP-1,2-ditetradecanoylglycerol + Diphosphate | cytosol | 2.7.7.41 | Aeromonas_bestiarum_S9_bc9__testmultiplegenomes.RAST.CDS.2442 | -
PGSA140: Phosphatidylglycerol synthase (n-C14:0) | CDP-1,2-ditetradecanoylglycerol + Glycerol 3-phosphate => CMP + H+ + Phosphatidylglycerophosphate (ditetradecanoyl, n-C14:0) | cytosol | - | Aeromonas_bestiarum_S9_bc9__testmultiplegenomes.RAST.CDS.714 | -
PGPP140: phosphatidylglycerol phosphate phosphatase (n-C14:0) | H2O + Phosphatidylglycerophosphate (ditetradecanoyl, n-C14:0) => Phosphatidylglycerol (ditetradecanoyl, n-C14:0) + phosphate | cytosol | - | Aeromonas_bestiarum_S9_bc9__testmultiplegenomes.RAST.CDS.164 or Aeromonas_bestiarum_S9_bc9__testmultiplegenomes.RAST.CDS.866 | -
PSSA140: Phosphatidylserine syntase (n-C14:0) | CDP-1,2-ditetradecanoylglycerol + L-serine => CMP + H+ + phosphatidylserine (ditetradecanoyl, n-C14:0) | cytosol | - | Aeromonas_bestiarum_S9_bc9__testmultiplegenomes.RAST.CDS.3416 | -
PSD140: Phosphatidylserine decarboxylase (n-C14:0) | H+ + phosphatidylserine (ditetradecanoyl, n-C14:0) => CO2 + phosphatidylethanolamine (ditetradecanoyl, n-C14:0) | cytosol | - | Aeromonas_bestiarum_S9_bc9__testmultiplegenomes.RAST.CDS.29 or Aeromonas_bestiarum_S9_bc9__testmultiplegenomes.RAST.CDS.3870 | -
DAGK141: diacylglycerol kinase (n-C14:1) | 1,2-Diacyl-sn-glycerol (ditetradec-7-enoyl, n-C14:1) + ATP => ADP + H+ + 1,2-ditetradec-7-enoyl-sn-glycerol 3-phosphate | cytosol | - | Aeromonas_bestiarum_S9_bc9__testmultiplegenomes.RAST.CDS.806 | -
DASYN141: CDP-diacylglycerol synthetase (n-C14:1) | CTP + H+ + 1,2-ditetradec-7-enoyl-sn-glycerol 3-phosphate => CDP-1,2-ditetradec-7-enoylglycerol + Diphosphate | cytosol | 2.7.7.41 | Aeromonas_bestiarum_S9_bc9__testmultiplegenomes.RAST.CDS.2442 | -
PGSA141: Phosphatidylglycerol synthase (n-C14:1) | CDP-1,2-ditetradec-7-enoylglycerol + Glycerol 3-phosphate => CMP + H+ + Phosphatidylglycerophosphate (ditetradec-7-enoyl, n-C14:1) | cytosol | - | Aeromonas_bestiarum_S9_bc9__testmultiplegenomes.RAST.CDS.714 | -
PGPP141: phosphatidylglycerol phosphate phosphatase (n-C14:1) | H2O + Phosphatidylglycerophosphate (ditetradec-7-enoyl, n-C14:1) => Phosphatidylglycerol (ditetradec-7-enoyl, n-C14:1) + phosphate | cytosol | - | Aeromonas_bestiarum_S9_bc9__testmultiplegenomes.RAST.CDS.164 or Aeromonas_bestiarum_S9_bc9__testmultiplegenomes.RAST.CDS.866 | -
PSSA141: Phosphatidylserine syntase (n-C14:1) | CDP-1,2-ditetradec-7-enoylglycerol + L-serine => CMP + H+ + phosphatidylserine (ditetradec-7-enoyl, n-C14:1) | cytosol | - | Aeromonas_bestiarum_S9_bc9__testmultiplegenomes.RAST.CDS.3416 | -
PSD141: Phosphatidylserine decarboxylase (n-C14:1) | H+ + phosphatidylserine (ditetradec-7-enoyl, n-C14:1) => CO2 + phosphatidylethanolamine (ditetradec-7-enoyl, n-C14:1) | cytosol | - | Aeromonas_bestiarum_S9_bc9__testmultiplegenomes.RAST.CDS.29 or Aeromonas_bestiarum_S9_bc9__testmultiplegenomes.RAST.CDS.3870 | -
DAGK160: diacylglycerol kinase (n-C16:0) | 1,2-Diacyl-sn-glycerol (dihexadecanoyl, n-C16:0) + ATP => ADP + H+ + 1,2-dihexadecanoyl-sn-glycerol 3-phosphate | cytosol | 2.7.1.107 | Aeromonas_bestiarum_S9_bc9__testmultiplegenomes.RAST.CDS.806 | -
DASYN160: CDP-diacylglycerol synthetase (n-C16:0) | CTP + H+ + 1,2-dihexadecanoyl-sn-glycerol 3-phosphate => CDP-1,2-dihexadecanoylglycerol + Diphosphate | cytosol | 2.7.7.41 | Aeromonas_bestiarum_S9_bc9__testmultiplegenomes.RAST.CDS.2442 | -
PGSA160: Phosphatidylglycerol synthase (n-C16:0) | CDP-1,2-dihexadecanoylglycerol + Glycerol 3-phosphate => CMP + H+ + Phosphatidylglycerophosphate (dihexadecanoyl, n-C16:0) | cytosol | 2.7.8.5 | Aeromonas_bestiarum_S9_bc9__testmultiplegenomes.RAST.CDS.714 | -
PGPP160: phosphatidylglycerol phosphate phosphatase (n-C16:0) | H2O + Phosphatidylglycerophosphate (dihexadecanoyl, n-C16:0) => Phosphatidylglycerol (dihexadecanoyl, n-C16:0) + phosphate | cytosol | 3.1.3.27 | Aeromonas_bestiarum_S9_bc9__testmultiplegenomes.RAST.CDS.164 or Aeromonas_bestiarum_S9_bc9__testmultiplegenomes.RAST.CDS.866 | -
PSSA160: Phosphatidylserine syntase (n-C16:0) | CDP-1,2-dihexadecanoylglycerol + L-serine => CMP + H+ + phosphatidylserine (dihexadecanoyl, n-C16:0) | cytosol | 2.7.8.8 | Aeromonas_bestiarum_S9_bc9__testmultiplegenomes.RAST.CDS.3416 | -
PSD160: Phosphatidylserine decarboxylase (n-C16:0) | H+ + phosphatidylserine (dihexadecanoyl, n-C16:0) => CO2 + phosphatidylethanolamine (dihexadecanoyl, n-C16:0) | cytosol | 4.1.1.65 | Aeromonas_bestiarum_S9_bc9__testmultiplegenomes.RAST.CDS.3870 or Aeromonas_bestiarum_S9_bc9__testmultiplegenomes.RAST.CDS.29 | -
DAGK161: diacylglycerol kinase (n-C16:1) | 1,2-Diacyl-sn-glycerol (dihexadec-9-enoyl, n-C16:1) + ATP => ADP + H+ + 1,2-dihexadec-9-enoyl-sn-glycerol 3-phosphate | cytosol | - | Aeromonas_bestiarum_S9_bc9__testmultiplegenomes.RAST.CDS.806 | -
DASYN161: CDP-diacylglycerol synthetase (n-C16:1) | CTP + H+ + 1,2-dihexadec-9-enoyl-sn-glycerol 3-phosphate => CDP-1,2-dihexadec-9-enoylglycerol + Diphosphate | cytosol | 2.7.7.41 | Aeromonas_bestiarum_S9_bc9__testmultiplegenomes.RAST.CDS.2442 | -
PGSA161: Phosphatidylglycerol synthase (n-C16:1) | CDP-1,2-dihexadec-9-enoylglycerol + Glycerol 3-phosphate => CMP + H+ + Phosphatidylglycerophosphate (dihexadec-9-enoyl, n-C16:1) | cytosol | 2.7.8.5 | Aeromonas_bestiarum_S9_bc9__testmultiplegenomes.RAST.CDS.714 | -
PGPP161: phosphatidylglycerol phosphate phosphatase (n-C16:1) | H2O + Phosphatidylglycerophosphate (dihexadec-9-enoyl, n-C16:1) => Phosphatidylglycerol (dihexadec-9-enoyl, n-C16:1) + phosphate | cytosol | 3.1.3.27 | Aeromonas_bestiarum_S9_bc9__testmultiplegenomes.RAST.CDS.164 or Aeromonas_bestiarum_S9_bc9__testmultiplegenomes.RAST.CDS.866 | -
PSSA161: Phosphatidylserine syntase (n-C16:1) | CDP-1,2-dihexadec-9-enoylglycerol + L-serine => CMP + H+ + phosphatidylserine (dihexadec-9-enoyl, n-C16:1) | cytosol | 2.7.8.8 | Aeromonas_bestiarum_S9_bc9__testmultiplegenomes.RAST.CDS.3416 | -
PSD161: Phosphatidylserine decarboxylase (n-C16:1) | H+ + phosphatidylserine (dihexadec-9-enoyl, n-C16:1) => CO2 + phosphatidylethanolamine (dihexadec-9enoyl, n-C16:1) | cytosol | 4.1.1.65 | Aeromonas_bestiarum_S9_bc9__testmultiplegenomes.RAST.CDS.3870 or Aeromonas_bestiarum_S9_bc9__testmultiplegenomes.RAST.CDS.29 | -
DAGK180: diacylglycerol kinase (n-C18:0) | 1,2-Diacyl-sn-glycerol (dioctadecanoyl, n-C18:0) + ATP => ADP + H+ + 1,2-dioctadecanoyl-sn-glycerol 3-phosphate | cytosol | - | Aeromonas_bestiarum_S9_bc9__testmultiplegenomes.RAST.CDS.806 | -
DASYN180: CDP-diacylglycerol synthetase (n-C18:0) | CTP + H+ + 1,2-dioctadecanoyl-sn-glycerol 3-phosphate => CDP-1,2-dioctadecanoylglycerol + Diphosphate | cytosol | 2.7.7.41 | Aeromonas_bestiarum_S9_bc9__testmultiplegenomes.RAST.CDS.2442 | -
PGSA180: Phosphatidylglycerol synthase (n-C18:0) | CDP-1,2-dioctadecanoylglycerol + Glycerol 3-phosphate => CMP + H+ + Phosphatidylglycerophosphate (dioctadecanoyl, n-C18:0) | cytosol | 2.7.8.5 | Aeromonas_bestiarum_S9_bc9__testmultiplegenomes.RAST.CDS.714 | -
PGPP180: phosphatidylglycerol phosphate phosphatase (n-C18:0) | H2O + Phosphatidylglycerophosphate (dioctadecanoyl, n-C18:0) => Phosphatidylglycerol (dioctadecanoyl, n-C18:0) + phosphate | cytosol | 3.1.3.27 | Aeromonas_bestiarum_S9_bc9__testmultiplegenomes.RAST.CDS.164 or Aeromonas_bestiarum_S9_bc9__testmultiplegenomes.RAST.CDS.866 | -
CLPNS180: stearoyl-cardiolipin synthase | 2 Phosphatidylglycerol (dioctadecanoyl, n-C18:0) <=> cardiolipin (tetraoctadecanoyl, n-C18:0) + Glycerol | cytosol | - | - | -
GLYCDx: Glycerol dehydrogenase | Glycerol + NAD+ => glycerone + H+ + NADH | cytosol | 1.1.1.6 | Aeromonas_bestiarum_S9_bc9__testmultiplegenomes.RAST.CDS.3941 or Aeromonas_bestiarum_S9_bc9__testmultiplegenomes.RAST.CDS.1205 | -
GLYK: Glycerol Kinase | ATP + Glycerol => ADP + Glycerol 3-phosphate + H+ | cytosol | 2.7.1.30 | Aeromonas_bestiarum_S9_bc9__testmultiplegenomes.RAST.CDS.1887 | -
G3PAT120: glycerol-3-phosphate acyltransferase (C12:0) | Dodecanoyl-ACP (n-C12:0ACP) + Glycerol 3-phosphate => 1-acyl-sn-glycerol 3-phosphate(2-) + acyl carrier protein | cytosol | 2.3.1.15 | (Aeromonas_bestiarum_S9_bc9__testmultiplegenomes.RAST.CDS.4526 or Aeromonas_bestiarum_S9_bc9__testmultiplegenomes.RAST.CDS.3519 or Aeromonas_bestiarum_S9_bc9__testmultiplegenomes.RAST.CDS.4528 or Aeromonas_bestiarum_S9_bc9__testmultiplegenomes.RAST.CDS.4525 or Aeromonas_bestiarum_S9_bc9__testmultiplegenomes.RAST.CDS.4527) or (Aeromonas_bestiarum_S9_bc9__testmultiplegenomes.RAST.CDS.87 or Aeromonas_bestiarum_S9_bc9__testmultiplegenomes.RAST.CDS.1367 or Aeromonas_bestiarum_S9_bc9__testmultiplegenomes.RAST.CDS.86) | -
LPLIPAL1A120: Lysophospholipase L1 (2-acylglycerophosphotidate, n-C12:0) | 1-acyl-sn-glycerol 3-phosphate(2-) + H2O => laurate + Glycerol 3-phosphate + H+ | cytosol | - | Aeromonas_bestiarum_S9_bc9__testmultiplegenomes.RAST.CDS.813 or Aeromonas_bestiarum_S9_bc9__testmultiplegenomes.RAST.CDS.3592 | -
G3PAT140: glycerol-3-phosphate acyltransferase (C14:0) | Glycerol 3-phosphate + Myristoyl-ACP (n-C14:0ACP) => 1-tetradecanoyl-sn-glycerol 3-phosphate + acyl carrier protein | cytosol | 2.3.1.15 | Aeromonas_bestiarum_S9_bc9__testmultiplegenomes.RAST.CDS.3519 or Aeromonas_bestiarum_S9_bc9__testmultiplegenomes.RAST.CDS.4526 or Aeromonas_bestiarum_S9_bc9__testmultiplegenomes.RAST.CDS.4527 or Aeromonas_bestiarum_S9_bc9__testmultiplegenomes.RAST.CDS.4528 or Aeromonas_bestiarum_S9_bc9__testmultiplegenomes.RAST.CDS.4525 | -
AGPAT140: 1-tetradecanoyl-sn-glycerol 3-phosphate O-acyltransferase (n-C14:0) | 1-tetradecanoyl-sn-glycerol 3-phosphate + Myristoyl-ACP (n-C14:0ACP) => acyl carrier protein + 1,2-ditetradecanoyl-sn-glycerol 3-phosphate | cytosol | 2.3.1.51 | Aeromonas_bestiarum_S9_bc9__testmultiplegenomes.RAST.CDS.4249 | -
PMTCOATA: hexadecanoyl-ACP[acyl-carrier-protein] transferase | CoA + Palmitoyl-ACP (n-C16:0ACP) <=> acyl carrier protein + Palmitoyl-CoA (n-C16:0CoA) | cytosol | - | Aeromonas_bestiarum_S9_bc9__testmultiplegenomes.RAST.CDS.1369 | -
STCOATA: stearyl-ACP[acyl-carrier-protein] transferase | CoA + Octadecanoyl-ACP (n-C18:0ACP) <=> acyl carrier protein + Stearoyl-CoA (n-C18:0CoA) | cytosol | - | Aeromonas_bestiarum_S9_bc9__testmultiplegenomes.RAST.CDS.1369 | -
TDCOATA: tetradecanoyl-ACP[acyl-carrier-protein] transferase | CoA + Myristoyl-ACP (n-C14:0ACP) <=> acyl carrier protein + Tetradecanoyl-CoA (n-C14:0CoA) | cytosol | - | Aeromonas_bestiarum_S9_bc9__testmultiplegenomes.RAST.CDS.1369 | -
LPLIPAL1A140: Lysophospholipase L1 (2-acylglycerophosphotidate, n-C14:0) | 1-tetradecanoyl-sn-glycerol 3-phosphate + H2O => Glycerol 3-phosphate + H+ + tetradecanoate (n-C14:0) | cytosol | - | Aeromonas_bestiarum_S9_bc9__testmultiplegenomes.RAST.CDS.813 or Aeromonas_bestiarum_S9_bc9__testmultiplegenomes.RAST.CDS.3592 | -
G3PAT141: glycerol-3-phosphate acyltransferase (C14:1) | Glycerol 3-phosphate + cis-tetradec-7-enoyl-[acyl-carrier protein] (n-C14:1) => 1-tetradec-7-enoyl-sn-glycerol 3-phosphate + acyl carrier protein | cytosol | 2.3.1.15 | (Aeromonas_bestiarum_S9_bc9__testmultiplegenomes.RAST.CDS.4528 or Aeromonas_bestiarum_S9_bc9__testmultiplegenomes.RAST.CDS.4525 or Aeromonas_bestiarum_S9_bc9__testmultiplegenomes.RAST.CDS.4527 or Aeromonas_bestiarum_S9_bc9__testmultiplegenomes.RAST.CDS.4526 or Aeromonas_bestiarum_S9_bc9__testmultiplegenomes.RAST.CDS.3519) or (Aeromonas_bestiarum_S9_bc9__testmultiplegenomes.RAST.CDS.1367 or Aeromonas_bestiarum_S9_bc9__testmultiplegenomes.RAST.CDS.86 or Aeromonas_bestiarum_S9_bc9__testmultiplegenomes.RAST.CDS.87) | -
LPLIPAL1A141: Lysophospholipase L1 (2-acylglycerophosphotidate, n-C14:1) | 1-tetradec-7-enoyl-sn-glycerol 3-phosphate + H2O => Glycerol 3-phosphate + H+ + tetradecenoate (n-C14:1) | cytosol | - | Aeromonas_bestiarum_S9_bc9__testmultiplegenomes.RAST.CDS.813 or Aeromonas_bestiarum_S9_bc9__testmultiplegenomes.RAST.CDS.3592 | -
G3PAT160: glycerol-3-phosphate acyltransferase (C16:0) | Glycerol 3-phosphate + Palmitoyl-ACP (n-C16:0ACP) => 1-hexadecanoyl-sn-glycerol 3-phosphate + acyl carrier protein | cytosol | 2.3.1.15 | (Aeromonas_bestiarum_S9_bc9__testmultiplegenomes.RAST.CDS.4526 or Aeromonas_bestiarum_S9_bc9__testmultiplegenomes.RAST.CDS.3519 or Aeromonas_bestiarum_S9_bc9__testmultiplegenomes.RAST.CDS.4525 or Aeromonas_bestiarum_S9_bc9__testmultiplegenomes.RAST.CDS.4528 or Aeromonas_bestiarum_S9_bc9__testmultiplegenomes.RAST.CDS.4527) or (Aeromonas_bestiarum_S9_bc9__testmultiplegenomes.RAST.CDS.87 or Aeromonas_bestiarum_S9_bc9__testmultiplegenomes.RAST.CDS.1367 or Aeromonas_bestiarum_S9_bc9__testmultiplegenomes.RAST.CDS.86) | -
LPLIPAL1A160: Lysophospholipase L1 (2-acylglycerophosphotidate, n-C16:0) | 1-hexadecanoyl-sn-glycerol 3-phosphate + H2O => Glycerol 3-phosphate + H+ + Hexadecanoate (n-C16:0) | cytosol | - | Aeromonas_bestiarum_S9_bc9__testmultiplegenomes.RAST.CDS.813 or Aeromonas_bestiarum_S9_bc9__testmultiplegenomes.RAST.CDS.3592 | -
G3PAT161: glycerol-3-phosphate acyltransferase (C16:1) | Glycerol 3-phosphate + cis-hexadec-9-enoyl-[acyl-carrier protein] (n-C16:1) => 1-hexadec-9-enoyl-sn-glycerol 3-phosphate + acyl carrier protein | cytosol | 2.3.1.15 | Aeromonas_bestiarum_S9_bc9__testmultiplegenomes.RAST.CDS.3519 or Aeromonas_bestiarum_S9_bc9__testmultiplegenomes.RAST.CDS.4526 or Aeromonas_bestiarum_S9_bc9__testmultiplegenomes.RAST.CDS.4527 or Aeromonas_bestiarum_S9_bc9__testmultiplegenomes.RAST.CDS.4525 or Aeromonas_bestiarum_S9_bc9__testmultiplegenomes.RAST.CDS.4528 | -
LPLIPAL1A161: Lysophospholipase L1 (2-acylglycerophosphotidate, n-C16:1) | 1-hexadec-9-enoyl-sn-glycerol 3-phosphate + H2O => Glycerol 3-phosphate + H+ + Hexadecenoate (n-C16:1) | cytosol | - | Aeromonas_bestiarum_S9_bc9__testmultiplegenomes.RAST.CDS.813 or Aeromonas_bestiarum_S9_bc9__testmultiplegenomes.RAST.CDS.3592 | -
G3PAT180: glycerol-3-phosphate acyltransferase (C18:0) | Glycerol 3-phosphate + Octadecanoyl-ACP (n-C18:0ACP) => 1-octadecanoyl-sn-glycerol 3-phosphate + acyl carrier protein | cytosol | 2.3.1.15 | Aeromonas_bestiarum_S9_bc9__testmultiplegenomes.RAST.CDS.4528 or Aeromonas_bestiarum_S9_bc9__testmultiplegenomes.RAST.CDS.4525 or Aeromonas_bestiarum_S9_bc9__testmultiplegenomes.RAST.CDS.4527 or Aeromonas_bestiarum_S9_bc9__testmultiplegenomes.RAST.CDS.4526 or Aeromonas_bestiarum_S9_bc9__testmultiplegenomes.RAST.CDS.3519 | -
AGPAT180: 1-octadecanoyl-sn-glycerol 3-phosphate O-acyltransferase (n-C18:0) | 1-octadecanoyl-sn-glycerol 3-phosphate + Octadecanoyl-ACP (n-C18:0ACP) => acyl carrier protein + 1,2-dioctadecanoyl-sn-glycerol 3-phosphate | cytosol | 2.3.1.51 | - | -
LPLIPAL1A180: Lysophospholipase L1 (2-acylglycerophosphotidate, n-C18:0) | 1-octadecanoyl-sn-glycerol 3-phosphate + H2O => Glycerol 3-phosphate + H+ + octadecanoate (n-C18:0) | cytosol | - | Aeromonas_bestiarum_S9_bc9__testmultiplegenomes.RAST.CDS.813 or Aeromonas_bestiarum_S9_bc9__testmultiplegenomes.RAST.CDS.3592 | -
G3PAT181: glycerol-3-phosphate acyltransferase (C18:1) | Glycerol 3-phosphate + cis-octadec-11-enoyl-[acyl-carrier protein] (n-C18:1) => 1-octadec-11-enoyl-sn-glycerol 3-phosphate + acyl carrier protein | cytosol | 2.3.1.15 | Aeromonas_bestiarum_S9_bc9__testmultiplegenomes.RAST.CDS.3519 or Aeromonas_bestiarum_S9_bc9__testmultiplegenomes.RAST.CDS.4526 or Aeromonas_bestiarum_S9_bc9__testmultiplegenomes.RAST.CDS.4527 or Aeromonas_bestiarum_S9_bc9__testmultiplegenomes.RAST.CDS.4528 or Aeromonas_bestiarum_S9_bc9__testmultiplegenomes.RAST.CDS.4525 | -
AGPAT181: 1-octadec-7-enoyl-sn-glycerol 3-phosphate O-acyltransferase (n-C18:1) | 1-octadec-11-enoyl-sn-glycerol 3-phosphate + cis-octadec-11-enoyl-[acyl-carrier protein] (n-C18:1) => acyl carrier protein + 1,2-dioctadec-11-enoyl-sn-glycerol 3-phosphate | cytosol | 2.3.1.51 | Aeromonas_bestiarum_S9_bc9__testmultiplegenomes.RAST.CDS.4249 | -
DASYN181: CDP-diacylglycerol synthetase (n-C18:1) | CTP + H+ + 1,2-dioctadec-11-enoyl-sn-glycerol 3-phosphate => CDP-1,2-dioctadec-11-enoylglycerol + Diphosphate | cytosol | 2.7.7.41 | Aeromonas_bestiarum_S9_bc9__testmultiplegenomes.RAST.CDS.2442 | -
PGSA181: Phosphatidylglycerol synthase (n-C18:1) | CDP-1,2-dioctadec-11-enoylglycerol + Glycerol 3-phosphate => CMP + H+ + Phosphatidylglycerophosphate (dioctadec-11-enoyl, n-C18:1) | cytosol | 2.7.8.5 | Aeromonas_bestiarum_S9_bc9__testmultiplegenomes.RAST.CDS.714 | -
PGPP181: phosphatidylglycerol phosphate phosphatase (n-C18:1) | H2O + Phosphatidylglycerophosphate (dioctadec-11-enoyl, n-C18:1) => Phosphatidylglycerol (dioctadec-11-enoyl, n-C18:1) + phosphate | cytosol | 3.1.3.27 | Aeromonas_bestiarum_S9_bc9__testmultiplegenomes.RAST.CDS.164 or Aeromonas_bestiarum_S9_bc9__testmultiplegenomes.RAST.CDS.866 | -
PSSA181: Phosphatidylserine syntase (n-C18:1) | CDP-1,2-dioctadec-11-enoylglycerol + L-serine => CMP + H+ + phosphatidylserine (dioctadec-11-enoyl, n-C18:1) | cytosol | 2.7.8.8 | Aeromonas_bestiarum_S9_bc9__testmultiplegenomes.RAST.CDS.3416 | -
PSD181: Phosphatidylserine decarboxylase (n-C18:1) | H+ + phosphatidylserine (dioctadec-11-enoyl, n-C18:1) => CO2 + phosphatidylethanolamine (dioctadec-11-enoyl, n-C18:1) | cytosol | 4.1.1.65 | Aeromonas_bestiarum_S9_bc9__testmultiplegenomes.RAST.CDS.29 or Aeromonas_bestiarum_S9_bc9__testmultiplegenomes.RAST.CDS.3870 | -
LPLIPAL1A181: Lysophospholipase L1 (2-acylglycerophosphotidate, n-C18:1) | 1-octadec-11-enoyl-sn-glycerol 3-phosphate + H2O => Glycerol 3-phosphate + H+ + octadecenoate (n-C18:1) | cytosol | - | Aeromonas_bestiarum_S9_bc9__testmultiplegenomes.RAST.CDS.813 or Aeromonas_bestiarum_S9_bc9__testmultiplegenomes.RAST.CDS.3592 | -
G3PATAI15: anteisopentadecanoyl-glycerol-3-phosphate O-acyltransferase | fa4coa,Anteiso-C15:0 CoA Anteisopentadecanoyl-CoA + Glycerol 3-phosphate + H+ => 1-anteisopentadecanoyl-sn-glycerol 3-phosphate (12-methyl-tetradecanoyl, anteiso-C15) + CoA | cytosol | - | Aeromonas_bestiarum_S9_bc9__testmultiplegenomes.RAST.CDS.4525 or Aeromonas_bestiarum_S9_bc9__testmultiplegenomes.RAST.CDS.4528 or Aeromonas_bestiarum_S9_bc9__testmultiplegenomes.RAST.CDS.4527 or Aeromonas_bestiarum_S9_bc9__testmultiplegenomes.RAST.CDS.4526 or Aeromonas_bestiarum_S9_bc9__testmultiplegenomes.RAST.CDS.3519 | -
G3PATAI17: anteisoheptadecanoyl-glycerol-3-phosphate O-acyltransferase | fa12coa,Anteiso-C17:0 CoA Anteisoheptadecanoyl-CoA + Glycerol 3-phosphate => 1-anteisoheptadecanoyl-sn-glycerol 3-phosphate (14-methyl-hexadecanoyl, anteiso-C17) + CoA | cytosol | - | Aeromonas_bestiarum_S9_bc9__testmultiplegenomes.RAST.CDS.3519 or Aeromonas_bestiarum_S9_bc9__testmultiplegenomes.RAST.CDS.4526 or Aeromonas_bestiarum_S9_bc9__testmultiplegenomes.RAST.CDS.4527 or Aeromonas_bestiarum_S9_bc9__testmultiplegenomes.RAST.CDS.4528 or Aeromonas_bestiarum_S9_bc9__testmultiplegenomes.RAST.CDS.4525 | -
G3PATI14: isotetradecanoyl-glycerol-3-phosphate O-acyltransferase | Glycerol 3-phosphate + H+ + fa1coa,Iso-C14:0 CoA Isotetradecanoyl-CoA => 1-isotetradecanoyl-sn-glycerol 3-phosphate (12-methyl-tridecanoyl, iso-C14) + CoA | cytosol | - | Aeromonas_bestiarum_S9_bc9__testmultiplegenomes.RAST.CDS.4527 or Aeromonas_bestiarum_S9_bc9__testmultiplegenomes.RAST.CDS.4528 or Aeromonas_bestiarum_S9_bc9__testmultiplegenomes.RAST.CDS.4525 or Aeromonas_bestiarum_S9_bc9__testmultiplegenomes.RAST.CDS.3519 or Aeromonas_bestiarum_S9_bc9__testmultiplegenomes.RAST.CDS.4526 | -
G3PATI15: isopentadecanoyl-glycerol-3-phosphate O-acyltransferase | Glycerol 3-phosphate + H+ + fa3coa,Iso-C15:0 CoA Isopentadecanoyl-CoA => 1-isopentadecanoyl-sn-glycerol 3-phosphate (13-methyl-tetradecanoyl, iso-C15) + CoA | cytosol | - | Aeromonas_bestiarum_S9_bc9__testmultiplegenomes.RAST.CDS.4528 or Aeromonas_bestiarum_S9_bc9__testmultiplegenomes.RAST.CDS.4525 or Aeromonas_bestiarum_S9_bc9__testmultiplegenomes.RAST.CDS.4527 or Aeromonas_bestiarum_S9_bc9__testmultiplegenomes.RAST.CDS.4526 or Aeromonas_bestiarum_S9_bc9__testmultiplegenomes.RAST.CDS.3519 | -
G3PATI16: isohexadecanoyl-glycerol-3-phosphate O-acyltransferase | Glycerol 3-phosphate + H+ + fa6coa,Iso-C16:0 CoA Isohexadecanoyl-CoA => 1-isohexadecanoyl-sn-glycerol 3-phosphate (14-methyl-pentadecanoyl, iso-C16) + CoA | cytosol | - | Aeromonas_bestiarum_S9_bc9__testmultiplegenomes.RAST.CDS.4528 or Aeromonas_bestiarum_S9_bc9__testmultiplegenomes.RAST.CDS.4525 or Aeromonas_bestiarum_S9_bc9__testmultiplegenomes.RAST.CDS.4527 or Aeromonas_bestiarum_S9_bc9__testmultiplegenomes.RAST.CDS.4526 or Aeromonas_bestiarum_S9_bc9__testmultiplegenomes.RAST.CDS.3519 | -
G3PATI17: isoheptadecanoyl-glycerol-3-phosphate O-acyltransferase | Glycerol 3-phosphate + fa11coa, Iso-C17:0 CoA Isoheptadecanoyl-CoA => 1-isoheptadecanoyl-sn-glycerol 3-phosphate (15-methyl-hexadecanoyl, iso-C17) + CoA | cytosol | - | Aeromonas_bestiarum_S9_bc9__testmultiplegenomes.RAST.CDS.3519 or Aeromonas_bestiarum_S9_bc9__testmultiplegenomes.RAST.CDS.4526 or Aeromonas_bestiarum_S9_bc9__testmultiplegenomes.RAST.CDS.4527 or Aeromonas_bestiarum_S9_bc9__testmultiplegenomes.RAST.CDS.4528 or Aeromonas_bestiarum_S9_bc9__testmultiplegenomes.RAST.CDS.4525 | -
G3PD1: Glycerol-3-Phosphate Dehydrogenase (NAD) | Glycerol 3-phosphate + NAD+ <=> Dihydroxyacetone phosphate + H+ + NADH | cytosol | 1.1.1.8, 1.1.1.94 | Aeromonas_bestiarum_S9_bc9__testmultiplegenomes.RAST.CDS.3405 | -
ALKP: Alkaline Phosphatase | Dihydroxyacetone phosphate + H2O => glycerone + phosphate | cytosol | 3.1.3, 3.1.3.1, 3.1.3.2 | Aeromonas_bestiarum_S9_bc9__testmultiplegenomes.RAST.CDS.694 or Aeromonas_bestiarum_S9_bc9__testmultiplegenomes.RAST.CDS.693 | -
G3PD2: glycerol-3-phosphate dehydrogenase (NADP) | Glycerol 3-phosphate + NADP+ => Dihydroxyacetone phosphate + H+ + NADPH | cytosol | 1.1.1.94 | Aeromonas_bestiarum_S9_bc9__testmultiplegenomes.RAST.CDS.3405 | -
G3PD5: glycerol-3-phosphate dehydrogenase (ubiquinone-8) | Glycerol 3-phosphate + Ubiquinone-8 => Dihydroxyacetone phosphate + Ubiquinol-8 | cytosol | - | Aeromonas_bestiarum_S9_bc9__testmultiplegenomes.RAST.CDS.1883 or Aeromonas_bestiarum_S9_bc9__testmultiplegenomes.RAST.CDS.1159 or (Aeromonas_bestiarum_S9_bc9__testmultiplegenomes.RAST.CDS.1160 and Aeromonas_bestiarum_S9_bc9__testmultiplegenomes.RAST.CDS.1161) | -
G3PD6: glycerol-3-phosphate dehydrogenase (menaquinone-8) | Glycerol 3-phosphate + Menaquinone 8 => Dihydroxyacetone phosphate + Menaquinol 8 | cytosol | - | Aeromonas_bestiarum_S9_bc9__testmultiplegenomes.RAST.CDS.1883 or (Aeromonas_bestiarum_S9_bc9__testmultiplegenomes.RAST.CDS.1160 and Aeromonas_bestiarum_S9_bc9__testmultiplegenomes.RAST.CDS.1161) | -
G3PD7: glycerol-3-phosphate dehydrogenase (demethylmenaquinone-8) | 2-Demethylmenaquinone 8 + Glycerol 3-phosphate => 2-Demethylmenaquinol 8 + Dihydroxyacetone phosphate | cytosol | 1.1.99.5 | Aeromonas_bestiarum_S9_bc9__testmultiplegenomes.RAST.CDS.1883 or (Aeromonas_bestiarum_S9_bc9__testmultiplegenomes.RAST.CDS.1160 and Aeromonas_bestiarum_S9_bc9__testmultiplegenomes.RAST.CDS.1161) | -
G3PD8i: glycerol 3 phosphate dehydrogenase FAD irreversible | FAD + Glycerol 3-phosphate => Dihydroxyacetone phosphate + FADH2 | cytosol | - | Aeromonas_bestiarum_S9_bc9__testmultiplegenomes.RAST.CDS.1161 or Aeromonas_bestiarum_S9_bc9__testmultiplegenomes.RAST.CDS.1160 or Aeromonas_bestiarum_S9_bc9__testmultiplegenomes.RAST.CDS.1883 | -